Polycomb repressive complex - Actinia tenebrosa (Australian red waratah sea anemone)
KEGG pathway aten03083
Organism: Actinia tenebrosa (Australian red waratah sea anemone) (Eukaryotes > Animals > other Eumetazoa > Cnidarians)
The steps and any description are KEGG's general ones. This genome's genes are matched to them by orthology.
Class: Genetic Information Processing > Chromosome

Genes:
- 116290023: histone-lysine N-methyltransferase EZH2-like [K11430; EC 2.1.1.356]
- 116286987: polycomb protein EED-like [K11462]
- 116306056: polycomb protein SUZ12-like [K11463]
- 116305312: histone-binding protein RBBP7 [K10752]
- 116289439: zinc finger protein aebp2-like [K17452]
- 116304720: mucin-17-like [K11478]
- 116289495: ubiquitin carboxyl-terminal hydrolase BAP1-like [K08588; EC 3.4.19.12]
- 116289602: UDP-N-acetylglucosamine--peptide N-acetylglucosaminyltransferase 110 kDa subunit-like isoform X1 [K09667; EC 2.4.1.255]
- 116287805: host cell factor 2-like [K14966]
- 116300597: transcriptional repressor protein YY1-like isoform X1 [K09201]
- 116295448: flocculation protein FLO11-like [K23219]
- 116298885: forkhead box protein K1-like [K09404]
- 116296050: E3 ubiquitin-protein ligase RING2-like isoform X1 [K10695; EC 2.3.2.27]
- 116308076: polycomb complex protein BMI-1-A-like [K11460]
- 116305208: polycomb complex protein BMI-1-like [K11459]
- 116308068: polycomb group protein Psc-like [K11459]
- 116308072: protein suppressor 2 of zeste-like [K11459]
- 116299311: chromobox protein homolog 8-like [K11451]
- 116300541: polycomb group protein Pc-like [K11452; EC 2.3.2.-]
- 116294590: polycomb protein SCMH1-like [K11461]
- 116298536: ubiquitin-conjugating enzyme E2-17 kDa [K06689; EC 2.3.2.23]
- [EC:2.3.2.23]
- 116287457: ubiquitin carboxyl-terminal hydrolase 16-like [K11844; EC 3.4.19.12]
- 116287618: YY1-associated factor 2-like [K11468]
- 116298314: polycomb group RING finger protein 1-like [K11487]
- 116296360: lysine-specific demethylase 2B-like [K10276; EC 1.14.11.27]
- 116301593: uncharacterized protein LOC116301593 isoform X1 [K23215]
- 116297636: S-phase kinase-associated protein 1 [K03094]
- 116292686: ubiquitin carboxyl-terminal hydrolase 7-like [K11838; EC 3.4.19.12]
- 116305201: polycomb group RING finger protein 3-like [K11488]
- 116298659: polycomb group RING finger protein 3-like [K11488]
- 116298643: polycomb group RING finger protein 5-B-like [K11489]
- 116302782: casein kinase II subunit beta-like [K03115]
- 116304948: casein kinase II subunit beta [K03115]
- 116296114: autism susceptibility gene 2 protein homolog [K23214]
- 116302814: DDB1- and CUL4-associated factor 7 [K11805]
- 116287049: testis-expressed protein 10 homolog [K14827]
- 116296060: CREB-binding protein-like [K04498; EC 2.3.1.48]
- 116300838: protein max-like isoform X1 [K04453]
- 116308039: LOW QUALITY PROTEIN: lethal(3)malignant brain tumor-like protein 1 [K24387]
- 116308042: lethal(3)malignant brain tumor-like protein 3 [K24387]
- 116304000: heterochromatin protein 1-like [K11586]
- 116298230: WD repeat-containing protein 5 [K14963]
- 116288839: histone deacetylase 1-like [K06067; EC 3.5.1.98]
